A KEGG organism pathway
Organism: Haematobacter massiliensis (Prokaryotes > Bacteria > Alphaproteobacteria > Haematobacter)
Genes are placed on KEGG's reference pathway by orthology. The organism may not use every step.

[Reactions]
- L-Formylkynurenine => L-Kynurenine. L-Formylkynurenine + H2O <=> Formate + L-Kynurenine (R01959, EC 3.5.1.9). Catalysed by arylformamidase: HmaOT1_02445.
- 3-Hydroxy-L-kynurenine => 3-Hydroxyanthranilate. 3-Hydroxy-L-kynurenine + H2O <=> 3-Hydroxyanthranilate + L-Alanine (R02668, EC 3.7.1.3). Catalysed by kynureninase: kynU (HmaOT1_02440).
- 3-Hydroxyanthranilate => Cinnavalininate. 2 3-Hydroxyanthranilate + 4 Oxygen <=> Cinnavalininate + 2 Superoxide + 2 Hydrogen peroxide + 2 H+ (R02670, EC 1.11.1.21, 1.11.1.6). Catalysed by catalase: HmaOT1_13565; catalase-peroxidase: katG (HmaOT1_15455).
- Indole-3-acetaldehyde => Indole-3-acetate. Indole-3-acetaldehyde + NAD+ + H2O <=> Indole-3-acetate + NADH + H+ (R02678, EC 1.2.1.3). Catalysed by aldehyde dehydrogenase (NAD+): HmaOT1_07435, HmaOT1_09300.
- (Indol-3-yl)acetamide => Indole-3-acetate. (Indol-3-yl)acetamide + H2O <=> Indole-3-acetate + Ammonia (R03096, EC 3.5.1.4). Catalysed by amidase: HmaOT1_07085, HmaOT1_16525, HmaOT1_15020.
- L-Formylkynurenine => Formylanthranilate. L-Formylkynurenine + H2O <=> Formylanthranilate + L-Alanine (R03936, EC 3.7.1.3). Catalysed by kynureninase: kynU.
- Formylanthranilate => Anthranilate. Formylanthranilate + H2O <=> Formate + Anthranilate (R00988, EC 3.5.1.9). Catalysed by arylformamidase: HmaOT1_02445.
- L-Kynurenine => Anthranilate. L-Kynurenine + H2O <=> Anthranilate + L-Alanine (R00987, EC 3.7.1.3). Catalysed by kynureninase: kynU.
- 2-Oxoadipate => Glutaryl-CoA. 2-Oxoadipate + CoA + NAD+ <=> Glutaryl-CoA + CO2 + NADH + H+ (R01933, EC 1.2.1.-). Catalysed by dihydrolipoyl dehydrogenase: lpdA (HmaOT1_06810), lpdA (HmaOT1_03910), lpdA (HmaOT1_02910); 2-oxoglutarate dehydrogenase E2 component (dihydrolipoamide succinyltransferase): odhB (HmaOT1_03925).
- Glutaryl-CoA => Crotonoyl-CoA. Glutaryl-CoA + Electron-transferring flavoprotein <=> Crotonoyl-CoA + Reduced electron-transferring flavoprotein + CO2 (R02488, EC 1.3.8.6). Catalysed by glutaryl-CoA dehydrogenase: HmaOT1_05625.
- Crotonoyl-CoA => (S)-3-Hydroxybutanoyl-CoA. (S)-3-Hydroxybutanoyl-CoA <=> Crotonoyl-CoA + H2O (R03026, EC 4.2.1.17). Catalysed by 3-hydroxyacyl-CoA dehydrogenase / enoyl-CoA hydratase / 3-hydroxybutyryl-CoA epimerase: HmaOT1_03430, HmaOT1_05840, HmaOT1_14920.
- (S)-3-Hydroxybutanoyl-CoA => Acetoacetyl-CoA. (S)-3-Hydroxybutanoyl-CoA + NAD+ <=> Acetoacetyl-CoA + NADH + H+ (R01975, EC 1.1.1.35). Catalysed by 3-hydroxyacyl-CoA dehydrogenase / enoyl-CoA hydratase / 3-hydroxybutyryl-CoA epimerase: HmaOT1_03430, HmaOT1_05840, HmaOT1_14920.
- Acetoacetyl-CoA => Acetyl-CoA. 2 Acetyl-CoA <=> CoA + Acetoacetyl-CoA (R00238, EC 2.3.1.9). Catalysed by acetyl-CoA C-acetyltransferase: HmaOT1_16120, HmaOT1_06095, HmaOT1_03435, HmaOT1_12215, HmaOT1_11660, HmaOT1_05835, HmaOT1_18720, HmaOT1_14915, HmaOT1_16825, HmaOT1_17805.
- 5-Hydroxy-N-formylkynurenine => 5-Hydroxykynurenine. 5-Hydroxy-N-formylkynurenine + H2O <=> 5-Hydroxykynurenine + Formate (R04911, EC 3.5.1.9). Catalysed by arylformamidase: HmaOT1_02445.
- 5-Hydroxyindoleacetaldehyde => 5-Hydroxyindoleacetate. 5-Hydroxyindoleacetaldehyde + NAD+ + H2O <=> 5-Hydroxyindoleacetate + H+ + NADH (R04903, EC 1.2.1.3). Catalysed by aldehyde dehydrogenase (NAD+): HmaOT1_07435, HmaOT1_09300.

Name of this pathway: Tryptophan metabolism - Haematobacter massiliensis
KEGG pathway hml00380
Class: Metabolism > Amino acid metabolism
